Toluene degradation - Arsenicicoccus sp. oral taxon 190
KEGG pathway ars00623
Organism: Arsenicicoccus sp. oral taxon 190 (Prokaryotes > Bacteria > Actinomycetota > Arsenicicoccus)
Projected from a reference pathway through KEGG orthologs, so not all of it need apply to this organism.
Class: Metabolism > Xenobiotics biodegradation and metabolism

Reactions:
  Benzaldehyde => Benzoate. Benzaldehyde + NAD+ + H2O <=> Benzoate + NADH + H+ (R01419, EC 1.2.1.28). Catalysed by benzaldehyde dehydrogenase (NAD): ADJ73_10285.
  3-Hydroxybenzaldehyde => 3-Hydroxybenzoate. 3-Hydroxybenzaldehyde + NAD+ + H2O <=> 3-Hydroxybenzoate + NADH + H+ (R07667, EC 1.2.1.28). Catalysed by benzaldehyde dehydrogenase (NAD): ADJ73_10285.
  4-Hydroxybenzaldehyde => 4-Hydroxybenzoate. 4-Hydroxybenzaldehyde + NAD+ + H2O <=> 4-Hydroxybenzoate + NADH + H+ (R01293, EC 1.2.1.28). Catalysed by benzaldehyde dehydrogenase (NAD): ADJ73_10285.
  4-Methylcatechol => 3-Methyl-cis,cis-hexadienedioate. 4-Methylcatechol + Oxygen <=> 3-Methyl-cis,cis-hexadienedioate (R05299, EC 1.13.11.1). Catalysed by catechol 1,2-dioxygenase: ADJ73_12540.
